Transport reactions in Macaca fascicularis (part 14 of 18)
Subsystem of 9541 (GEMsforTrophicLevels), a genome-scale metabolic model of Macaca fascicularis. It holds 4001 reactions and 575 genes.

reaction | equation | compartment | EC | gene rule | PMID
Transport of GlnLysTrp, Extracellular | H+ [extracellular] + Glutaminyl-Lysyl-Tryptophan [extracellular] <-> H+ [cytosol] + Glutaminyl-Lysyl-Tryptophan [cytosol] | several | - | SLC15A1 or SLC15A2 | -
Transport of GlnProGlu, Extracellular | H+ [extracellular] + Glutaminyl-Prolyl-Glutamate [extracellular] <-> H+ [cytosol] + Glutaminyl-Prolyl-Glutamate [cytosol] | several | - | SLC15A1 or SLC15A2 | -
Transport of GlnTrpGlu, Extracellular | H+ [extracellular] + Glutaminyl-Tryptophanyl-Glutamate [extracellular] <-> H+ [cytosol] + Glutaminyl-Tryptophanyl-Glutamate [cytosol] | several | - | SLC15A1 or SLC15A2 | -
Transport of GlntyrLeu, Extracellular | H+ [extracellular] + Glutaminyl-Tyrosyl-Leucine [extracellular] <-> H+ [cytosol] + Glutaminyl-Tyrosyl-Leucine [cytosol] | several | - | SLC15A1 or SLC15A2 | -
Transport of GluArgLeu, Extracellular | H+ [extracellular] + Glutaminyl-Arginyl-Leucine [extracellular] <-> H+ [cytosol] + Glutaminyl-Arginyl-Leucine [cytosol] | several | - | SLC15A1 or SLC15A2 | -
Transport of GluAsnLeu, Extracellular | H+ [extracellular] + Glutaminyl-Asparaginyl-Leucine [extracellular] <-> H+ [cytosol] + Glutaminyl-Asparaginyl-Leucine [cytosol] | several | - | SLC15A1 or SLC15A2 | -
Transport of GluGlu, Extracellular | H+ [extracellular] + Glutamyl-Glutamate [extracellular] <-> H+ [cytosol] + Glutamyl-Glutamate [cytosol] | several | - | SLC15A1 or SLC15A2 | -
Transport of GluIleLys, Extracellular | H+ [extracellular] + Glutamyl-Isoleucyl-Lysine [extracellular] <-> H+ [cytosol] + Glutamyl-Isoleucyl-Lysine [cytosol] | several | - | SLC15A1 or SLC15A2 | -
Transport of GluLeu, Extracellular | H+ [extracellular] + Glutamyl-Leucine [extracellular] <-> H+ [cytosol] + Glutamyl-Leucine [cytosol] | several | - | SLC15A1 or SLC15A2 | -
Transport of GluMet, Extracellular | H+ [extracellular] + Glutamyl-Methionine [extracellular] <-> H+ [cytosol] + Glutamyl-Methionine [cytosol] | several | - | SLC15A1 or SLC15A2 | -
Transport of GluMetHis, Extracellular | H+ [extracellular] + Glutamyl-Methioninyl-Histidine [extracellular] <-> H+ [cytosol] + Glutamyl-Methioninyl-Histidine [cytosol] | several | - | SLC15A1 or SLC15A2 | -
Transport of GluThr, Extracellular | H+ [extracellular] + Glutamyl-Threonine [extracellular] <-> H+ [cytosol] + Glutamyl-Threonine [cytosol] | several | - | SLC15A1 or SLC15A2 | -
Transport of GluThrLys, Extracellular | H+ [extracellular] + Glutamyl-Threonyl-Lysine [extracellular] <-> H+ [cytosol] + Glutamyl-Threonyl-Lysine [cytosol] | several | - | SLC15A1 or SLC15A2 | -
Transport of GluTrpAla, Extracellular | H+ [extracellular] + Glutamyl-Tryptophanyl-Alanine [extracellular] <-> H+ [cytosol] + Glutamyl-Tryptophanyl-Alanine [cytosol] | several | - | SLC15A1 or SLC15A2 | -
Transport of GlyHisAsn, Extracellular | H+ [extracellular] + Glycyl-Histidyl-Asparagine [extracellular] <-> H+ [cytosol] + Glycyl-Histidyl-Asparagine [cytosol] | several | - | SLC15A1 or SLC15A2 | -
Transport of GlyHisLys, Extracellular | H+ [extracellular] + Glycyl-Histidyl-Lysine [extracellular] <-> H+ [cytosol] + Glycyl-Histidyl-Lysine [cytosol] | several | - | SLC15A1 or SLC15A2 | -
Transport of GlyLysCys, Extracellular | H+ [extracellular] + Glycyl-Lysyl-Cysteine [extracellular] <-> H+ [cytosol] + Glycyl-Lysyl-Cysteine [cytosol] | several | - | SLC15A1 or SLC15A2 | -
Transport of GlyLysPhe, Extracellular | H+ [extracellular] + Glycyl-Lysyl-Phenylalanine [extracellular] <-> H+ [cytosol] + Glycyl-Lysyl-Phenylalanine [cytosol] | several | - | SLC15A1 or SLC15A2 | -
Transport of GlytyrLys, Extracellular | H+ [extracellular] + Glycyl-Tyrosyl-Lysine [extracellular] <-> H+ [cytosol] + Glycyl-Tyrosyl-Lysine [cytosol] | several | - | SLC15A1 or SLC15A2 | -
Transport of GlyValHis, Extracellular | H+ [extracellular] + Glycyl-Valyl-Histidine [extracellular] <-> H+ [cytosol] + Glycyl-Valyl-Histidine [cytosol] | several | - | SLC15A1 or SLC15A2 | -
Transport of HisArgCys, Extracellular | H+ [extracellular] + Histidyl-Arginyl-Cysteine [extracellular] <-> H+ [cytosol] + Histidyl-Arginyl-Cysteine [cytosol] | several | - | SLC15A1 or SLC15A2 | -
Transport of HisArgSer, Extracellular | H+ [extracellular] + Histidyl-Arginyl-Serine [extracellular] <-> H+ [cytosol] + Histidyl-Arginyl-Serine [cytosol] | several | - | SLC15A1 or SLC15A2 | -
Transport of HisAsp, Extracellular | H+ [extracellular] + Histidyl-Aspartate [extracellular] <-> H+ [cytosol] + Histidyl-Aspartate [cytosol] | several | - | SLC15A1 or SLC15A2 | -
Transport of HisCysCys, Extracellular | H+ [extracellular] + Histidyl-Cystyl-Cysteine [extracellular] <-> H+ [cytosol] + Histidyl-Cystyl-Cysteine [cytosol] | several | - | SLC15A1 or SLC15A2 | -
Transport of HisGlnAla, Extracellular | H+ [extracellular] + Histidyl-Glutaminyl-Alanine [extracellular] <-> H+ [cytosol] + Histidyl-Glutaminyl-Alanine [cytosol] | several | - | SLC15A1 or SLC15A2 | -
Transport of HisGlu, Extracellular | H+ [extracellular] + Histidyl-Glutamate [extracellular] <-> H+ [cytosol] + Histidyl-Glutamate [cytosol] | several | - | SLC15A1 or SLC15A2 | -
Transport of HisGluGln, Extracellular | H+ [extracellular] + Histidyl-Glutamyl-Glutamine [extracellular] <-> H+ [cytosol] + Histidyl-Glutamyl-Glutamine [cytosol] | several | - | SLC15A1 or SLC15A2 | -
Transport of HisGlyLys, Extracellular | H+ [extracellular] + Histidyl-Lysyl-Lysine [extracellular] <-> H+ [cytosol] + Histidyl-Lysyl-Lysine [cytosol] | several | - | SLC15A1 or SLC15A2 | -
Transport of HisHisLys, Extracellular | H+ [extracellular] + Histidyl-Histidyl-Lysine [extracellular] <-> H+ [cytosol] + Histidyl-Histidyl-Lysine [cytosol] | several | - | SLC15A1 or SLC15A2 | -
Transport of HisLysAla, Extracellular | H+ [extracellular] + Histidyl-Lysyl-Alanine [extracellular] <-> H+ [cytosol] + Histidyl-Lysyl-Alanine [cytosol] | several | - | SLC15A1 or SLC15A2 | -
Transport of HisLysGlu, Extracellular | H+ [extracellular] + Histidyl-Lysyl-Glutamate [extracellular] <-> H+ [cytosol] + Histidyl-Lysyl-Glutamate [cytosol] | several | - | SLC15A1 or SLC15A2 | -
Transport of HisLysIle, Extracellular | H+ [extracellular] + Histidyl-Lysyl-Isoleucine [extracellular] <-> H+ [cytosol] + Histidyl-Lysyl-Isoleucine [cytosol] | several | - | SLC15A1 or SLC15A2 | -
Transport of HisLysThr, Extracellular | H+ [extracellular] + Histidyl-Lysyl-Threonine [extracellular] <-> H+ [cytosol] + Histidyl-Lysyl-Threonine [cytosol] | several | - | SLC15A1 or SLC15A2 | -
Transport of HisLysVal, Extracellular | H+ [extracellular] + Histidyl-Lysyl-Valine [extracellular] <-> H+ [cytosol] + Histidyl-Lysyl-Valine [cytosol] | several | - | SLC15A1 or SLC15A2 | -
Transport of HisMet, Extracellular | H+ [extracellular] + Histidyl-Methionine [extracellular] <-> H+ [cytosol] + Histidyl-Methionine [cytosol] | several | - | SLC15A1 or SLC15A2 | -
Transport of HisMetGln, Extracellular | H+ [extracellular] + Histidyl-Methionyl-Glutamine [extracellular] <-> H+ [cytosol] + Histidyl-Methionyl-Glutamine [cytosol] | several | - | SLC15A1 or SLC15A2 | -
Transport of HisPheArg, Extracellular | H+ [extracellular] + Histidyl-Phenylalanyl-Arginine [extracellular] <-> H+ [cytosol] + Histidyl-Phenylalanyl-Arginine [cytosol] | several | - | SLC15A1 or SLC15A2 | -
Transport of HisProLys, Extracellular | H+ [extracellular] + Histidyl-Prolyl-Lysine [extracellular] <-> H+ [cytosol] + Histidyl-Prolyl-Lysine [cytosol] | several | - | SLC15A1 or SLC15A2 | -
Transport of HisTrpHis, Extracellular | H+ [extracellular] + Histidyl-Tryptophanyl-Histidine [extracellular] <-> H+ [cytosol] + Histidyl-Tryptophanyl-Histidine [cytosol] | several | - | SLC15A1 or SLC15A2 | -
Transport of IleArgIle, Extracellular | H+ [extracellular] + Isoleucyl-Arginyl-Isoleucine [extracellular] <-> H+ [cytosol] + Isoleucyl-Arginyl-Isoleucine [cytosol] | several | - | SLC15A1 or SLC15A2 | -
Transport of IleAsnHis, Extracellular | H+ [extracellular] + Isoleucyl-Asparaginyl-Histidine [extracellular] <-> H+ [cytosol] + Isoleucyl-Asparaginyl-Histidine [cytosol] | several | - | SLC15A1 or SLC15A2 | -
Transport of IleAsp, Extracellular | H+ [extracellular] + Isolecyl-Aspartate [extracellular] <-> H+ [cytosol] + Isolecyl-Aspartate [cytosol] | several | - | SLC15A1 or SLC15A2 | -
Transport of IleGlnGlu, Extracellular | H+ [extracellular] + Isolecyl-Glutaminyl-Glutamate [extracellular] <-> H+ [cytosol] + Isolecyl-Glutaminyl-Glutamate [cytosol] | several | - | SLC15A1 or SLC15A2 | -
Transport of IleGlyArg, Extracellular | H+ [extracellular] + Isolecyl-Glycyl-Arginine [extracellular] <-> H+ [cytosol] + Isolecyl-Glycyl-Arginine [cytosol] | several | - | SLC15A1 or SLC15A2 | -
Transport of IleProLys, Extracellular | H+ [extracellular] + Isolecyl-Prolyl-Lysine [extracellular] <-> H+ [cytosol] + Isolecyl-Prolyl-Lysine [cytosol] | several | - | SLC15A1 or SLC15A2 | -
Transport of IleSerArg, Extracellular | H+ [extracellular] + Isolecyl-Seryl-Arginine [extracellular] <-> H+ [cytosol] + Isolecyl-Seryl-Arginine [cytosol] | several | - | SLC15A1 or SLC15A2 | -
Transport of IleTrptyr, Extracellular | H+ [extracellular] + Isolecyl-Tryptophanyl-Tyrosine [extracellular] <-> H+ [cytosol] + Isolecyl-Tryptophanyl-Tyrosine [cytosol] | several | - | SLC15A1 or SLC15A2 | -
Transport of LeuAlaArg, Extracellular | H+ [extracellular] + Leucyl-Alanyl-Arginine [extracellular] <-> H+ [cytosol] + Leucyl-Alanyl-Arginine [cytosol] | several | - | SLC15A1 or SLC15A2 | -
Transport of LeuAsnAsp, Extracellular | H+ [extracellular] + Leucyl-Asparaginyl-Aspartate [extracellular] <-> H+ [cytosol] + Leucyl-Asparaginyl-Aspartate [cytosol] | several | - | SLC15A1 or SLC15A2 | -
Transport of LeuAspLys, Extracellular | H+ [extracellular] + Leucyl-Aspartyl-Lysine [extracellular] <-> H+ [cytosol] + Leucyl-Aspartyl-Lysine [cytosol] | several | - | SLC15A1 or SLC15A2 | -
Transport of LeuLeuTrp, Extracellular | H+ [extracellular] + Leucyl-Leucyl-Tryptophan [extracellular] <-> H+ [cytosol] + Leucyl-Leucyl-Tryptophan [cytosol] | several | - | SLC15A1 or SLC15A2 | -
Transport of LeuPro, Extracellular | H+ [extracellular] + Leucyl-Proline [extracellular] <-> H+ [cytosol] + Leucyl-Proline [cytosol] | several | - | SLC15A1 or SLC15A2 | -
Transport of LeuProArg, Extracellular | H+ [extracellular] + Leucyl-Prolyl-Arginine [extracellular] <-> H+ [cytosol] + Leucyl-Prolyl-Arginine [cytosol] | several | - | SLC15A1 or SLC15A2 | -
Transport of LeuSerTrp, Extracellular | H+ [extracellular] + Leucyl-Seryl-Tryptophan [extracellular] <-> H+ [cytosol] + Leucyl-Seryl-Tryptophan [cytosol] | several | - | SLC15A1 or SLC15A2 | -
Transport of LeuTrp, Extracellular | H+ [extracellular] + Leucyl-Tryptophan [extracellular] <-> H+ [cytosol] + Leucyl-Tryptophan [cytosol] | several | - | SLC15A1 or SLC15A2 | -
Transport of LeuTrpArg, Extracellular | H+ [extracellular] + Leucyl-Tryptophanyl-Arginine [extracellular] <-> H+ [cytosol] + Leucyl-Tryptophanyl-Arginine [cytosol] | several | - | SLC15A1 or SLC15A2 | -
Transport of Leutyrtyr, Extracellular | H+ [extracellular] + Leucyl-Tyrosyl-Tyrosine [extracellular] <-> H+ [cytosol] + Leucyl-Tyrosyl-Tyrosine [cytosol] | several | - | SLC15A1 or SLC15A2 | -
Transport of LeuVal, Extracellular | H+ [extracellular] + Leucyl-Valine [extracellular] <-> H+ [cytosol] + Leucyl-Valine [cytosol] | several | - | SLC15A1 or SLC15A2 | -
Transport of LysArgLeu, Extracellular | H+ [extracellular] + Lysyl-Arginyl-Leucine [extracellular] <-> H+ [cytosol] + Lysyl-Arginyl-Leucine [cytosol] | several | - | SLC15A1 or SLC15A2 | -
Transport of LysCysHis, Extracellular | H+ [extracellular] + Lysyl-Cysteinyl-Histidine [extracellular] <-> H+ [cytosol] + Lysyl-Cysteinyl-Histidine [cytosol] | several | - | SLC15A1 or SLC15A2 | -
Transport of LysGlnPhe, Extracellular | H+ [extracellular] + Lysyl-Glutaminyl-Phenylalanine [extracellular] <-> H+ [cytosol] + Lysyl-Glutaminyl-Phenylalanine [cytosol] | several | - | SLC15A1 or SLC15A2 | -
Transport of LysGluGlu, Extracellular | H+ [extracellular] + Lysyl-Glutamyl-Glutamate [extracellular] <-> H+ [cytosol] + Lysyl-Glutamyl-Glutamate [cytosol] | several | - | SLC15A1 or SLC15A2 | -
Transport of LysLysLys, Extracellular | H+ [extracellular] + Lysyl-Lysyl-Lysine [extracellular] <-> H+ [cytosol] + Lysyl-Lysyl-Lysine [cytosol] | several | - | SLC15A1 or SLC15A2 | -
Transport of LysPheIle, Extracellular | H+ [extracellular] + Lysyl-Phenylalanyl-Isoleucine [extracellular] <-> H+ [cytosol] + Lysyl-Phenylalanyl-Isoleucine [cytosol] | several | - | SLC15A1 or SLC15A2 | -
Transport of LysTrpArg, Extracellular | H+ [extracellular] + Lysyl-Tryptophanyl-Arginine [extracellular] <-> H+ [cytosol] + Lysyl-Tryptophanyl-Arginine [cytosol] | several | - | SLC15A1 or SLC15A2 | -
Transport of LystyrIle, Extracellular | H+ [extracellular] + Lysyl-Tyrosyl-Isoleucine [extracellular] <-> H+ [cytosol] + Lysyl-Tyrosyl-Isoleucine [cytosol] | several | - | SLC15A1 or SLC15A2 | -
Transport of LysValPhe, Extracellular | H+ [extracellular] + Lysyl-Valyl-Phenylalanine [extracellular] <-> H+ [cytosol] + Lysyl-Valyl-Phenylalanine [cytosol] | several | - | SLC15A1 or SLC15A2 | -
Transport of LysValTrp, Extracellular | H+ [extracellular] + Lysyl-Valyl-Tryptophan [extracellular] <-> H+ [cytosol] + Lysyl-Valyl-Tryptophan [cytosol] | several | - | SLC15A1 or SLC15A2 | -
Transport of MetArgLeu, Extracellular | H+ [extracellular] + Methionyl-Arginyl-Leucine [extracellular] <-> H+ [cytosol] + Methionyl-Arginyl-Leucine [cytosol] | several | - | SLC15A1 or SLC15A2 | -
Transport of MetAsntyr, Extracellular | H+ [extracellular] + Methionyl-Asparaginyl-Tyrosine [extracellular] <-> H+ [cytosol] + Methionyl-Asparaginyl-Tyrosine [cytosol] | several | - | SLC15A1 or SLC15A2 | -
Transport of MetGlntyr, Extracellular | H+ [extracellular] + Methionyl-Glutaminyl-Tyrosine [extracellular] <-> H+ [cytosol] + Methionyl-Glutaminyl-Tyrosine [cytosol] | several | - | SLC15A1 or SLC15A2 | -
Transport of MetGlyArg, Extracellular | H+ [extracellular] + Methionyl-Glycyl-Arginine [extracellular] <-> H+ [cytosol] + Methionyl-Glycyl-Arginine [cytosol] | several | - | SLC15A1 or SLC15A2 | -
Transport of MetHisLys, Extracellular | H+ [extracellular] + Methionyl-Histidyl-Lysine [extracellular] <-> H+ [cytosol] + Methionyl-Histidyl-Lysine [cytosol] | several | - | SLC15A1 or SLC15A2 | -
Transport of MetMetIle, Extracellular | H+ [extracellular] + Methionyl-Methionyl-Isoleucine [extracellular] <-> H+ [cytosol] + Methionyl-Methionyl-Isoleucine [cytosol] | several | - | SLC15A1 or SLC15A2 | -
Transport of MetPheArg, Extracellular | H+ [extracellular] + Methionyl-Phenylalanyl-Arginine [extracellular] <-> H+ [cytosol] + Methionyl-Phenylalanyl-Arginine [cytosol] | several | - | SLC15A1 or SLC15A2 | -
Transport of MetTrpPhe, Extracellular | H+ [extracellular] + Methionyl-Tryptophanyl-Phenylalanine [extracellular] <-> H+ [cytosol] + Methionyl-Tryptophanyl-Phenylalanine [cytosol] | several | - | SLC15A1 or SLC15A2 | -
Transport of PheAsnMet, Extracellular | H+ [extracellular] + Phenylalanyl-Asparaginyl-Methionine [extracellular] <-> H+ [cytosol] + Phenylalanyl-Asparaginyl-Methionine [cytosol] | several | - | SLC15A1 or SLC15A2 | -
Transport of PheAsp, Extracellular | H+ [extracellular] + Phenylalanyl-Aspartate [extracellular] <-> H+ [cytosol] + Phenylalanyl-Aspartate [cytosol] | several | - | SLC15A1 or SLC15A2 | -
Transport of PheGlnPhe, Extracellular | H+ [extracellular] + Phenylalanyl-Glutaminyl-Phenylalanine [extracellular] <-> H+ [cytosol] + Phenylalanyl-Glutaminyl-Phenylalanine [cytosol] | several | - | SLC15A1 or SLC15A2 | -
Transport of PheLeu, Extracellular | H+ [extracellular] + Phenylalanyl-Leucine [extracellular] <-> H+ [cytosol] + Phenylalanyl-Leucine [cytosol] | several | - | SLC15A1 or SLC15A2 | -
Transport of PheLeuAsp, Extracellular | H+ [extracellular] + Phenylalanyl-Leucyl-Aspartate [extracellular] <-> H+ [cytosol] + Phenylalanyl-Leucyl-Aspartate [cytosol] | several | - | SLC15A1 or SLC15A2 | -
Transport of PheLeuHis, Extracellular | H+ [extracellular] + Phenylalanyl-Leucyl-Histidine [extracellular] <-> H+ [cytosol] + Phenylalanyl-Leucyl-Histidine [cytosol] | several | - | SLC15A1 or SLC15A2 | -
Transport of PheLysAla, Extracellular | H+ [extracellular] + Phenylalanyl-Lysyl-Alanine [extracellular] <-> H+ [cytosol] + Phenylalanyl-Lysyl-Alanine [cytosol] | several | - | SLC15A1 or SLC15A2 | -
Transport of PheLysPro, Extracellular | H+ [extracellular] + Phenylalanyl-Lysyl-Proline [extracellular] <-> H+ [cytosol] + Phenylalanyl-Lysyl-Proline [cytosol] | several | - | SLC15A1 or SLC15A2 | -
Transport of PhePhe, Extracellular | H+ [extracellular] + Phenylalanyl-Phenylalanine [extracellular] <-> H+ [cytosol] + Phenylalanyl-Phenylalanine [cytosol] | several | - | SLC15A1 or SLC15A2 | -
Transport of PhePheAsn, Extracellular | H+ [extracellular] + Phenylalanyl-Phenylalaninyl-Asparagine [extracellular] <-> H+ [cytosol] + Phenylalanyl-Phenylalaninyl-Asparagine [cytosol] | several | - | SLC15A1 or SLC15A2 | -
Transport of PhePheThr, Extracellular | H+ [extracellular] + Phenylalanyl-Phenylalaninyl-Threonine [extracellular] <-> H+ [cytosol] + Phenylalanyl-Phenylalaninyl-Threonine [cytosol] | several | - | SLC15A1 or SLC15A2 | -
Transport of PheProArg, Extracellular | H+ [extracellular] + Phenylalanyl-Prolyl-Arginine [extracellular] <-> H+ [cytosol] + Phenylalanyl-Prolyl-Arginine [cytosol] | several | - | SLC15A1 or SLC15A2 | -
Transport of PheSerTrp, Extracellular | H+ [extracellular] + Phenylalanyl-Seryl-Tryptophan [extracellular] <-> H+ [cytosol] + Phenylalanyl-Seryl-Tryptophan [cytosol] | several | - | SLC15A1 or SLC15A2 | -
Transport of PheThrLys, Extracellular | H+ [extracellular] + Phenylalanyl-Threonyl-Lysine [extracellular] <-> H+ [cytosol] + Phenylalanyl-Threonyl-Lysine [cytosol] | several | - | SLC15A1 or SLC15A2 | -
Transport of PheTrpLeu, Extracellular | H+ [extracellular] + Phenylalanyl-Tryptophanyl-Leucine [extracellular] <-> H+ [cytosol] + Phenylalanyl-Tryptophanyl-Leucine [cytosol] | several | - | SLC15A1 or SLC15A2 | -
Transport of Phetyr, Extracellular | H+ [extracellular] + Phenylalanyl-Tyrosine [extracellular] <-> H+ [cytosol] + Phenylalanyl-Tyrosine [cytosol] | several | - | SLC15A1 or SLC15A2 | -
Transport of PhetyrGln, Extracellular | H+ [extracellular] + Phenylalanyl-Tyrosinyl-Glutamine [extracellular] <-> H+ [cytosol] + Phenylalanyl-Tyrosinyl-Glutamine [cytosol] | several | - | SLC15A1 or SLC15A2 | -
Transport of PhetyrLys, Extracellular | H+ [extracellular] + Phenylalanyl-Tyrosinyl-Lysine [extracellular] <-> H+ [cytosol] + Phenylalanyl-Tyrosinyl-Lysine [cytosol] | several | - | SLC15A1 or SLC15A2 | -
Transport of ProArgAsp, Extracellular | H+ [extracellular] + Prolyl-Arginyl-Aspartate [extracellular] <-> H+ [cytosol] + Prolyl-Arginyl-Aspartate [cytosol] | several | - | SLC15A1 or SLC15A2 | -
Transport of ProArgCys, Extracellular | H+ [extracellular] + Prolyl-Arginyl-Cysteine [extracellular] <-> H+ [cytosol] + Prolyl-Arginyl-Cysteine [cytosol] | several | - | SLC15A1 or SLC15A2 | -
Transport of ProAsnCys, Extracellular | H+ [extracellular] + Prolyl-Asparaginyl-Cysteine [extracellular] <-> H+ [cytosol] + Prolyl-Asparaginyl-Cysteine [cytosol] | several | - | SLC15A1 or SLC15A2 | -
Transport of ProCys, Extracellular | H+ [extracellular] + Prolyl-Cysteine [extracellular] <-> H+ [cytosol] + Prolyl-Cysteine [cytosol] | several | - | SLC15A1 or SLC15A2 | -
Transport of ProGlnPro, Extracellular | H+ [extracellular] + Prolyl-Glutaminyl-Proline [extracellular] <-> H+ [cytosol] + Prolyl-Glutaminyl-Proline [cytosol] | several | - | SLC15A1 or SLC15A2 | -
Transport of ProGluLys, Extracellular | H+ [extracellular] + Prolyl-Glutamatsyl-Lysine [extracellular] <-> H+ [cytosol] + Prolyl-Glutamatsyl-Lysine [cytosol] | several | - | SLC15A1 or SLC15A2 | -
Transport of ProHis, Extracellular | H+ [extracellular] + Prolyl-Histidine [extracellular] <-> H+ [cytosol] + Prolyl-Histidine [cytosol] | several | - | SLC15A1 or SLC15A2 | -
Transport of ProHistyr, Extracellular | H+ [extracellular] + Prolyl-Histidyl-Tyrosine [extracellular] <-> H+ [cytosol] + Prolyl-Histidyl-Tyrosine [cytosol] | several | - | SLC15A1 or SLC15A2 | -
Transport of ProLeuArg, Extracellular | H+ [extracellular] + Prolyl-Leucyl-Arginine [extracellular] <-> H+ [cytosol] + Prolyl-Leucyl-Arginine [cytosol] | several | - | SLC15A1 or SLC15A2 | -
Transport of ProLysPro, Extracellular | H+ [extracellular] + Prolyl-Lysyl-Proline [extracellular] <-> H+ [cytosol] + Prolyl-Lysyl-Proline [cytosol] | several | - | SLC15A1 or SLC15A2 | -
Transport of ProPhe, Extracellular | H+ [extracellular] + Prolyl-Phenylalanine [extracellular] <-> H+ [cytosol] + Prolyl-Phenylalanine [cytosol] | several | - | SLC15A1 or SLC15A2 | -
Transport of ProProArg, Extracellular | H+ [extracellular] + Prolyl-Prolyl-Arginine [extracellular] <-> H+ [cytosol] + Prolyl-Prolyl-Arginine [cytosol] | several | - | SLC15A1 or SLC15A2 | -
Transport of ProProPro, Extracellular | H+ [extracellular] + Prolyl-Prolyl-Proline [extracellular] <-> H+ [cytosol] + Prolyl-Prolyl-Proline [cytosol] | several | - | SLC15A1 or SLC15A2 | -
Transport of ProTrpLys, Extracellular | H+ [extracellular] + Prolyl-Tryptophanyl-Lysine [extracellular] <-> H+ [cytosol] + Prolyl-Tryptophanyl-Lysine [cytosol] | several | - | SLC15A1 or SLC15A2 | -
Transport of ProTrpThr, Extracellular | H+ [extracellular] + Prolyl-Tryptophanyl-Threonine [extracellular] <-> H+ [cytosol] + Prolyl-Tryptophanyl-Threonine [cytosol] | several | - | SLC15A1 or SLC15A2 | -
Transport of ProValGln, Extracellular | H+ [extracellular] + Prolyl-Valyl-Glutamine [extracellular] <-> H+ [cytosol] + Prolyl-Valyl-Glutamine [cytosol] | several | - | SLC15A1 or SLC15A2 | -
Transport of SerArgAla, Extracellular | H+ [extracellular] + Seryl-Arginyl-Alanine [extracellular] <-> H+ [cytosol] + Seryl-Arginyl-Alanine [cytosol] | several | - | SLC15A1 or SLC15A2 | -
Transport of SerArgTrp, Extracellular | H+ [extracellular] + Seryl-Arginyl-Tryptophan [extracellular] <-> H+ [cytosol] + Seryl-Arginyl-Tryptophan [cytosol] | several | - | SLC15A1 or SLC15A2 | -
Transport of SerCysArg, Extracellular | H+ [extracellular] + Seryl-Cysteinyl-Arginine [extracellular] <-> H+ [cytosol] + Seryl-Cysteinyl-Arginine [cytosol] | several | - | SLC15A1 or SLC15A2 | -
Transport of SerGlyGlu, Extracellular | H+ [extracellular] + Seryl-Glycyl-Glutamate [extracellular] <-> H+ [cytosol] + Seryl-Glycyl-Glutamate [cytosol] | several | - | SLC15A1 or SLC15A2 | -
Transport of SerLysHis, Extracellular | H+ [extracellular] + Seryl-Lysyl-Histidine [extracellular] <-> H+ [cytosol] + Seryl-Lysyl-Histidine [cytosol] | several | - | SLC15A1 or SLC15A2 | -
Transport of SerPheLys, Extracellular | H+ [extracellular] + Seryl-Phenylalanyl-Lysine [extracellular] <-> H+ [cytosol] + Seryl-Phenylalanyl-Lysine [cytosol] | several | - | SLC15A1 or SLC15A2 | -
Transport of SerTrpHis, Extracellular | H+ [extracellular] + Seryl-Tryptophanyl-Histidine [extracellular] <-> H+ [cytosol] + Seryl-Tryptophanyl-Histidine [cytosol] | several | - | SLC15A1 or SLC15A2 | -
Transport of ThrArgtyr, Extracellular | H+ [extracellular] + Threonyl-Arginyl-Tyrosine [extracellular] <-> H+ [cytosol] + Threonyl-Arginyl-Tyrosine [cytosol] | several | - | SLC15A1 or SLC15A2 | -
Transport of ThrAsntyr, Extracellular | H+ [extracellular] + Threonyl-Asparaginyl-Tyrosine [extracellular] <-> H+ [cytosol] + Threonyl-Asparaginyl-Tyrosine [cytosol] | several | - | SLC15A1 or SLC15A2 | -
Transport of ThrGlnGlu, Extracellular | H+ [extracellular] + Threonyl-Glutaminyl-Glutamate [extracellular] <-> H+ [cytosol] + Threonyl-Glutaminyl-Glutamate [cytosol] | several | - | SLC15A1 or SLC15A2 | -
Transport of ThrGlntyr, Extracellular | H+ [extracellular] + Threonyl-Glutaminyl-Tyrosine [extracellular] <-> H+ [cytosol] + Threonyl-Glutaminyl-Tyrosine [cytosol] | several | - | SLC15A1 or SLC15A2 | -
Transport of ThrHisHis, Extracellular | H+ [extracellular] + Threonyl-Histidinyl-Histidine [extracellular] <-> H+ [cytosol] + Threonyl-Histidinyl-Histidine [cytosol] | several | - | SLC15A1 or SLC15A2 | -
Transport of ThrIleArg, Extracellular | H+ [extracellular] + Threonyl-Isoleucyl-Arginine [extracellular] <-> H+ [cytosol] + Threonyl-Isoleucyl-Arginine [cytosol] | several | - | SLC15A1 or SLC15A2 | -
Transport of ThrMetArg, Extracellular | H+ [extracellular] + Threonyl-Methionyl-Arginine [extracellular] <-> H+ [cytosol] + Threonyl-Methionyl-Arginine [cytosol] | several | - | SLC15A1 or SLC15A2 | -
Transport of ThrPheArg, Extracellular | H+ [extracellular] + Threonyl-Phenylalanyl-Arginine [extracellular] <-> H+ [cytosol] + Threonyl-Phenylalanyl-Arginine [cytosol] | several | - | SLC15A1 or SLC15A2 | -
Transport of ThrSerArg, Extracellular | H+ [extracellular] + Threonyl-Seryl-Arginine [extracellular] <-> H+ [cytosol] + Threonyl-Seryl-Arginine [cytosol] | several | - | SLC15A1 or SLC15A2 | -
Transport of ThrThrArg, Extracellular | H+ [extracellular] + Threonyl-Threonyl-Arginine [extracellular] <-> H+ [cytosol] + Threonyl-Threonyl-Arginine [cytosol] | several | - | SLC15A1 or SLC15A2 | -
Transport of ThrtyrMet, Extracellular | H+ [extracellular] + Threonyl-Tyrosyl-Methionine [extracellular] <-> H+ [cytosol] + Threonyl-Tyrosyl-Methionine [cytosol] | several | - | SLC15A1 or SLC15A2 | -
Transport of TrpAlaPro, Extracellular | H+ [extracellular] + Tryptophanyl-Alanyl-Proline [extracellular] <-> H+ [cytosol] + Tryptophanyl-Alanyl-Proline [cytosol] | several | - | SLC15A1 or SLC15A2 | -
Transport of TrpArgAla, Extracellular | H+ [extracellular] + Tryptophanyl-Arginyl-Alanine [extracellular] <-> H+ [cytosol] + Tryptophanyl-Arginyl-Alanine [cytosol] | several | - | SLC15A1 or SLC15A2 | -
Transport of TrpAspAsp, Extracellular | H+ [extracellular] + Tryptophanyl-Aspartyl-Aspartate [extracellular] <-> H+ [cytosol] + Tryptophanyl-Aspartyl-Aspartate [cytosol] | several | - | SLC15A1 or SLC15A2 | -
Transport of TrpGlnGln, Extracellular | H+ [extracellular] + Tryptophanyl-Glutaminyl-Glutamine [extracellular] <-> H+ [cytosol] + Tryptophanyl-Glutaminyl-Glutamine [cytosol] | several | - | SLC15A1 or SLC15A2 | -
Transport of TrpGluGly, Extracellular | H+ [extracellular] + Tryptophanyl-Glutamyl-Glycine [extracellular] <-> H+ [cytosol] + Tryptophanyl-Glutamyl-Glycine [cytosol] | several | - | SLC15A1 or SLC15A2 | -
Transport of TrpGluLeu, Extracellular | H+ [extracellular] + Tryptophanyl-Glutamyl-Leucine [extracellular] <-> H+ [cytosol] + Tryptophanyl-Glutamyl-Leucine [cytosol] | several | - | SLC15A1 or SLC15A2 | -
Transport of TrpGluPro, Extracellular | H+ [extracellular] + Tryptophanyl-Glutamyl-Proline [extracellular] <-> H+ [cytosol] + Tryptophanyl-Glutamyl-Proline [cytosol] | several | - | SLC15A1 or SLC15A2 | -
Transport of TrpGlutyr, Extracellular | H+ [extracellular] + Tryptophanyl-Glutamyl-Tyrosine [extracellular] <-> H+ [cytosol] + Tryptophanyl-Glutamyl-Tyrosine [cytosol] | several | - | SLC15A1 or SLC15A2 | -
Transport of TrpGlyLeu, Extracellular | H+ [extracellular] + Tryptophanyl-Glycyl-Leucine [extracellular] <-> H+ [cytosol] + Tryptophanyl-Glycyl-Leucine [cytosol] | several | - | SLC15A1 or SLC15A2 | -
Transport of TrpGlyPhe, Extracellular | H+ [extracellular] + Tryptophanyl-Glycyl-Phenylalanine [extracellular] <-> H+ [cytosol] + Tryptophanyl-Glycyl-Phenylalanine [cytosol] | several | - | SLC15A1 or SLC15A2 | -
Transport of TrpGlyVal, Extracellular | H+ [extracellular] + Tryptophanyl-Glycyl-Valine [extracellular] <-> H+ [cytosol] + Tryptophanyl-Glycyl-Valine [cytosol] | several | - | SLC15A1 or SLC15A2 | -
Transport of TrpHisMet, Extracellular | H+ [extracellular] + Tryptophanyl-Histidyl-Methionine [extracellular] <-> H+ [cytosol] + Tryptophanyl-Histidyl-Methionine [cytosol] | several | - | SLC15A1 or SLC15A2 | -
Transport of TrpIleLys, Extracellular | H+ [extracellular] + Tryptophanyl-Isoleucyl-Lysine [extracellular] <-> H+ [cytosol] + Tryptophanyl-Isoleucyl-Lysine [cytosol] | several | - | SLC15A1 or SLC15A2 | -
Transport of TrpIleTrp, Extracellular | H+ [extracellular] + Tryptophanyl-Isoleucyl-Tryptophan [extracellular] <-> H+ [cytosol] + Tryptophanyl-Isoleucyl-Tryptophan [cytosol] | several | - | SLC15A1 or SLC15A2 | -
Transport of TrpLeuVal, Extracellular | H+ [extracellular] + Tryptophanyl-Leucyl-Valine [extracellular] <-> H+ [cytosol] + Tryptophanyl-Leucyl-Valine [cytosol] | several | - | SLC15A1 or SLC15A2 | -
Transport of TrpLys, Extracellular | H+ [extracellular] + Tryptophanyl-Lysine [extracellular] <-> H+ [cytosol] + Tryptophanyl-Lysine [cytosol] | several | - | SLC15A1 or SLC15A2 | -
Transport of TrpMetArg, Extracellular | H+ [extracellular] + Tryptophanyl-Methionyl-Arginine [extracellular] <-> H+ [cytosol] + Tryptophanyl-Methionyl-Arginine [cytosol] | several | - | SLC15A1 or SLC15A2 | -
Transport of TrpMetVal, Extracellular | H+ [extracellular] + Tryptophanyl-Methionyl-Valine [extracellular] <-> H+ [cytosol] + Tryptophanyl-Methionyl-Valine [cytosol] | several | - | SLC15A1 or SLC15A2 | -
Transport of TrpPhe, Extracellular | H+ [extracellular] + Tryptophanyl-Phenylalanine [extracellular] <-> H+ [cytosol] + Tryptophanyl-Phenylalanine [cytosol] | several | - | SLC15A1 or SLC15A2 | -
Transport of TrpProGly, Extracellular | H+ [extracellular] + Tryptophanyl-Prolyl-Glycine [extracellular] <-> H+ [cytosol] + Tryptophanyl-Prolyl-Glycine [cytosol] | several | - | SLC15A1 or SLC15A2 | -
Transport of TrpProLeu, Extracellular | H+ [extracellular] + Tryptophanyl-Prolyl-Leucine [extracellular] <-> H+ [cytosol] + Tryptophanyl-Prolyl-Leucine [cytosol] | several | - | SLC15A1 or SLC15A2 | -
Transport of TrpProVal, Extracellular | H+ [extracellular] + Tryptophanyl-Prolyl-Valine [extracellular] <-> H+ [cytosol] + Tryptophanyl-Prolyl-Valine [cytosol] | several | - | SLC15A1 or SLC15A2 | -
Transport of TrpSertyr, Extracellular | H+ [extracellular] + Tryptophanyl-Seryl-Tyrosine [extracellular] <-> H+ [cytosol] + Tryptophanyl-Seryl-Tyrosine [cytosol] | several | - | SLC15A1 or SLC15A2 | -
Transport of TrpThrGlu, Extracellular | H+ [extracellular] + Tryptophanyl-Threonyl-Glutamate [extracellular] <-> H+ [cytosol] + Tryptophanyl-Threonyl-Glutamate [cytosol] | several | - | SLC15A1 or SLC15A2 | -
Transport of TrpThrIle, Extracellular | H+ [extracellular] + Tryptophanyl-Threonyl-Isoleucine [extracellular] <-> H+ [cytosol] + Tryptophanyl-Threonyl-Isoleucine [cytosol] | several | - | SLC15A1 or SLC15A2 | -
Transport of TrpThrtyr, Extracellular | H+ [extracellular] + Tryptophanyl-Threonyl-Tyrosine [extracellular] <-> H+ [cytosol] + Tryptophanyl-Threonyl-Tyrosine [cytosol] | several | - | SLC15A1 or SLC15A2 | -
Transport of TrptyrGln, Extracellular | H+ [extracellular] + Tryptophanyl-Tyrosyl-Glutamine [extracellular] <-> H+ [cytosol] + Tryptophanyl-Tyrosyl-Glutamine [cytosol] | several | - | SLC15A1 or SLC15A2 | -
Transport of Trptyrtyr, Extracellular | H+ [extracellular] + Tryptophanyl-Tyrosyl-Tyrosine [extracellular] <-> H+ [cytosol] + Tryptophanyl-Tyrosyl-Tyrosine [cytosol] | several | - | SLC15A1 or SLC15A2 | -
Transport of TrpValAsp, Extracellular | H+ [extracellular] + Tryptophanyl-Valyl-Aspartate [extracellular] <-> H+ [cytosol] + Tryptophanyl-Valyl-Aspartate [cytosol] | several | - | SLC15A1 or SLC15A2 | -
Transport of TyrAla, Extracellular | H+ [extracellular] + Tyrosyl-Alanine [extracellular] <-> H+ [cytosol] + Tyrosyl-Alanine [cytosol] | several | - | SLC15A1 or SLC15A2 | -
Transport of TyrAlaPhe, Extracellular | H+ [extracellular] + Tyrosyl-Alaninyl-Phenylalanine [extracellular] <-> H+ [cytosol] + Tyrosyl-Alaninyl-Phenylalanine [cytosol] | several | - | SLC15A1 or SLC15A2 | -
Transport of TyrArgGlu, Extracellular | H+ [extracellular] + Tyrosyl-Arginyl-Glutamate [extracellular] <-> H+ [cytosol] + Tyrosyl-Arginyl-Glutamate [cytosol] | several | - | SLC15A1 or SLC15A2 | -
Transport of TyrArgSer, Extracellular | H+ [extracellular] + Tyrosyl-Arginyl-Serine [extracellular] <-> H+ [cytosol] + Tyrosyl-Arginyl-Serine [cytosol] | several | - | SLC15A1 or SLC15A2 | -
Transport of TyrAspArg, Extracellular | H+ [extracellular] + Tyrosyl-Aspartyl-Arginine [extracellular] <-> H+ [cytosol] + Tyrosyl-Aspartyl-Arginine [cytosol] | several | - | SLC15A1 or SLC15A2 | -
Transport of TyrCysGly, Extracellular | H+ [extracellular] + Tyrosyl-Cysteinyl-Glycine [extracellular] <-> H+ [cytosol] + Tyrosyl-Cysteinyl-Glycine [cytosol] | several | - | SLC15A1 or SLC15A2 | -
Transport of TyrCysThr, Extracellular | H+ [extracellular] + Tyrosyl-Cysteinyl-Threonine [extracellular] <-> H+ [cytosol] + Tyrosyl-Cysteinyl-Threonine [cytosol] | several | - | SLC15A1 or SLC15A2 | -
Transport of TyrGlu, Extracellular | H+ [extracellular] + Tyrosyl-Glutamate [extracellular] <-> H+ [cytosol] + Tyrosyl-Glutamate [cytosol] | several | - | SLC15A1 or SLC15A2 | -
Transport of TyrLeuArg, Extracellular | H+ [extracellular] + Tyrosyl-Leucyl-Arginine [extracellular] <-> H+ [cytosol] + Tyrosyl-Leucyl-Arginine [cytosol] | several | - | SLC15A1 or SLC15A2 | -
Transport of TyrPhetyr, Extracellular | H+ [extracellular] + Tyrosyl-Phenylalanyl-Tyrosine [extracellular] <-> H+ [cytosol] + Tyrosyl-Phenylalanyl-Tyrosine [cytosol] | several | - | SLC15A1 or SLC15A2 | -
Transport of TyrThr, Extracellular | H+ [extracellular] + Tyrosyl-Threonine [extracellular] <-> H+ [cytosol] + Tyrosyl-Threonine [cytosol] | several | - | SLC15A1 or SLC15A2 | -
Transport of TyrTrpPhe, Extracellular | H+ [extracellular] + Tyrosyl-Tryptophanyl-Phenylalanine [extracellular] <-> H+ [cytosol] + Tyrosyl-Tryptophanyl-Phenylalanine [cytosol] | several | - | SLC15A1 or SLC15A2 | -
Transport of Tyrtyr, Extracellular | H+ [extracellular] + Tyrosyl-Tyrosine [extracellular] <-> H+ [cytosol] + Tyrosyl-Tyrosine [cytosol] | several | - | SLC15A1 or SLC15A2 | -
Transport of TyrValMet, Extracellular | H+ [extracellular] + Tyrosyl-Valyl-Methionine [extracellular] <-> H+ [cytosol] + Tyrosyl-Valyl-Methionine [cytosol] | several | - | SLC15A1 or SLC15A2 | -
Transport of ValArgGly, Extracellular | H+ [extracellular] + Valyl-Arginyl-Glycine [extracellular] <-> H+ [cytosol] + Valyl-Arginyl-Glycine [cytosol] | several | - | SLC15A1 or SLC15A2 | -
Transport of ValHisAsn, Extracellular | H+ [extracellular] + Valyl-Histidyl-Asparagine [extracellular] <-> H+ [cytosol] + Valyl-Histidyl-Asparagine [cytosol] | several | - | SLC15A1 or SLC15A2 | -
Transport of ValLeuPhe, Extracellular | H+ [extracellular] + Valyl-Leucyl-Phenylalanine [extracellular] <-> H+ [cytosol] + Valyl-Leucyl-Phenylalanine [cytosol] | several | - | SLC15A1 or SLC15A2 | -
Transport of ValLystyr, Extracellular | H+ [extracellular] + Valyl-Lysyl-Tyrosine [extracellular] <-> H+ [cytosol] + Valyl-Lysyl-Tyrosine [cytosol] | several | - | SLC15A1 or SLC15A2 | -
Transport of ValPheArg, Extracellular | H+ [extracellular] + Valyl-Phenylalanyl-Arginine [extracellular] <-> H+ [cytosol] + Valyl-Phenylalanyl-Arginine [cytosol] | several | - | SLC15A1 or SLC15A2 | -
Transport of ValProTrp, Extracellular | H+ [extracellular] + Valyl-Prolyl-Tryptophan [extracellular] <-> H+ [cytosol] + Valyl-Prolyl-Tryptophan [cytosol] | several | - | SLC15A1 or SLC15A2 | -
Transport of ValSerArg, Extracellular | H+ [extracellular] + Valyl-Seryl-Arginine [extracellular] <-> H+ [cytosol] + Valyl-Seryl-Arginine [cytosol] | several | - | SLC15A1 or SLC15A2 | -
Transport of ValTrpPhe, Extracellular | H+ [extracellular] + Valyl-Tryptophanyl-Phenylalanine [extracellular] <-> H+ [cytosol] + Valyl-Tryptophanyl-Phenylalanine [cytosol] | several | - | SLC15A1 or SLC15A2 | -
Transport of ValTrpVal, Extracellular | H+ [extracellular] + Valyl-Tryptophanyl-Valine [extracellular] <-> H+ [cytosol] + Valyl-Tryptophanyl-Valine [cytosol] | several | - | SLC15A1 or SLC15A2 | -
Transport of ValVal, Extracellular | H+ [extracellular] + Valyl-Valine [extracellular] <-> H+ [cytosol] + Valyl-Valine [cytosol] | several | - | SLC15A1 or SLC15A2 | -
Transport of TrpGlyAsp, Extracellular | H+ [extracellular] + Tryptophanyl-Glycyl-Aspartate [extracellular] <-> H+ [cytosol] + Tryptophanyl-Glycyl-Aspartate [cytosol] | several | - | SLC15A1 or SLC15A2 | -
Transport of 2-Palmitoylglycerophosphocholine | 2-Palmitoylglycerophosphocholine [extracellular] <-> 2-Palmitoylglycerophosphocholine [cytosol] | several | - | - | -
Transport of 1-Gamma-Linolenoyl-Cholesterol, Cholesterol-Ester (18:3, Delta 6, 9, 12) | 1-Gamma-Linolenoyl-Cholesterol, Cholesterol-Ester (18:3, Delta 6, 9, 12) [extracellular] <-> 1-Gamma-Linolenoyl-Cholesterol, Cholesterol-Ester (18:3, Delta 6, 9, 12) [cytosol] | several | - | - | -
Intracellular Transport of 1-Gamma-Linolenoyl-Cholesterol, Cholesterol-Ester (18:3, Delta 6, 9, 12) | 1-Gamma-Linolenoyl-Cholesterol, Cholesterol-Ester (18:3, Delta 6, 9, 12) [cytosol] <-> 1-Gamma-Linolenoyl-Cholesterol, Cholesterol-Ester (18:3, Delta 6, 9, 12) [lysosome] | several | - | - | -
Transport of 1-Gamma-Linolenoyl-Cholesterol, Cholesterol-Ester (18:2, Delta 9, 12) | 1-Linoleoyl-Cholesterol, Cholesterol-Ester (18:2, Delta 9, 12) [extracellular] <-> 1-Linoleoyl-Cholesterol, Cholesterol-Ester (18:2, Delta 9, 12) [cytosol] | several | - | - | -
Intracellular Transport of 1-Linoleoyl-Cholesterol, Cholesterol-Ester (18:2, Delta 9, 12) | 1-Linoleoyl-Cholesterol, Cholesterol-Ester (18:2, Delta 9, 12) [cytosol] <-> 1-Linoleoyl-Cholesterol, Cholesterol-Ester (18:2, Delta 9, 12) [lysosome] | several | - | - | -
Transport of 1-Vaccenoyl-Cholesterol, Cholesterol-Ester (18:1, Delta 11) | 1-Vaccenoyl-Cholesterol, Cholesterol-Ester (18:1, Delta 11) [extracellular] <-> 1-Vaccenoyl-Cholesterol, Cholesterol-Ester (18:1, Delta 11) [cytosol] | several | - | - | -